EMBL GEMs Sulfurimonas gotlandica GD1: Transport, Inner Membrane
Organism: Sulfurimonas gotlandica GD1
82 reactions and 17 genes.
The model file names no subsystems; reactions are grouped by the subsystem or pathway that their identifiers have in BiGG, VMH, KEGG or MetaCyc, so a group may be only a fragment of its pathway.

1. 2-Acyl-sn-glycero-3-phosphoethanolamine (n-C12:0) transporter via facilitated diffusion (periplasm)
   2-Acyl-sn-glycero-3-phosphoethanolamine (n-C12:0) [periplasm] → 2-Acyl-sn-glycero-3-phosphoethanolamine (n-C12:0) [cytosol]

2. 2-Acyl-sn-glycero-3-phosphoethanolamine (n-C14:0) transporter via facilitated diffusion (periplasm)
   2-Acyl-sn-glycero-3-phosphoethanolamine (n-C14:0) [periplasm] → 2-Acyl-sn-glycero-3-phosphoethanolamine (n-C14:0) [cytosol]

3. 2-Acyl-sn-glycero-3-phosphoethanolamine (n-C14:1) transporter via facilitated diffusion (periplasm)
   2-Acyl-sn-glycero-3-phosphoethanolamine (n-C14:1) [periplasm] → 2-Acyl-sn-glycero-3-phosphoethanolamine (n-C14:1) [cytosol]

4. 2-Acyl-sn-glycero-3-phosphoethanolamine (n-C16:0) transporter via facilitated diffusion (periplasm)
   2-Acyl-sn-glycero-3-phosphoethanolamine (n-C16:0) [periplasm] → 2-Acyl-sn-glycero-3-phosphoethanolamine (n-C16:0) [cytosol]

5. 2-Acyl-sn-glycero-3-phosphoethanolamine (n-C16:1) transporter via facilitated diffusion (periplasm)
   2-Acyl-sn-glycero-3-phosphoethanolamine (n-C16:1) [periplasm] → 2-Acyl-sn-glycero-3-phosphoethanolamine (n-C16:1) [cytosol]

6. 2-Acyl-sn-glycero-3-phosphoethanolamine (n-C18:1) transporter via facilitated diffusion (periplasm)
   2-Acyl-sn-glycero-3-phosphoethanolamine (n-C18:1) [periplasm] → 2-Acyl-sn-glycero-3-phosphoethanolamine (n-C18:1) [cytosol]

7. 2-Acyl-sn-glycero-3-phosphoglycerol (n-C12:0) transporter via facilitated diffusion (periplasm)
   2-Acyl-sn-glycero-3-phosphoglycerol (n-C12:0) [periplasm] → 2-Acyl-sn-glycero-3-phosphoglycerol (n-C12:0) [cytosol]

8. 2-Acyl-sn-glycero-3-phosphoglycerol (n-C14:0) transporter via facilitated diffusion (periplasm)
   2-Acyl-sn-glycero-3-phosphoglycerol (n-C14:0) [periplasm] → 2-Acyl-sn-glycero-3-phosphoglycerol (n-C14:0) [cytosol]

9. 2-Acyl-sn-glycero-3-phosphoglycerol (n-C14:1) transporter via facilitated diffusion (periplasm)
   2-Acyl-sn-glycero-3-phosphoglycerol (n-C14:1) [periplasm] → 2-Acyl-sn-glycero-3-phosphoglycerol (n-C14:1) [cytosol]

10. 2-Acyl-sn-glycero-3-phosphoglycerol (n-C16:0) transporter via facilitated diffusion (periplasm)
   2-Acyl-sn-glycero-3-phosphoglycerol (n-C16:0) [periplasm] → 2-Acyl-sn-glycero-3-phosphoglycerol (n-C16:0) [cytosol]

11. 2-Acyl-sn-glycero-3-phosphoglycerol (n-C16:1) transporter via facilitated diffusion (periplasm)
   2-Acyl-sn-glycero-3-phosphoglycerol (n-C16:1) [periplasm] → 2-Acyl-sn-glycero-3-phosphoglycerol (n-C16:1) [cytosol]

12. 2-Acyl-sn-glycero-3-phosphoglycerol (n-C18:0) transporter via facilitated diffusion (periplasm)
   2-Acyl-sn-glycero-3-phosphoglycerol (n-C18:0) [periplasm] → 2-Acyl-sn-glycero-3-phosphoglycerol (n-C18:0) [cytosol]

13. 2-Acyl-sn-glycero-3-phosphoglycerol (n-C18:1) transporter via facilitated diffusion (periplasm)
   2-Acyl-sn-glycero-3-phosphoglycerol (n-C18:1) [periplasm] → 2-Acyl-sn-glycero-3-phosphoglycerol (n-C18:1) [cytosol]

14. 3OXOADPt LPAREN pp RPAREN
   H+ [periplasm] + 3-Oxoadipate [periplasm] ⇌ H+ [cytosol] + 3-Oxoadipate [cytosol]

15. 4-hydroxybenzoaldehyde transport in via proton symport  (periplasm)
   H+ [periplasm] + 4-Hydroxybenzaldehyde [periplasm] → H+ [cytosol] + 4-Hydroxybenzaldehyde [cytosol]

16. Na+/Acetate symport (periplasm)
   Acetate [periplasm] + Sodium [periplasm] ⇌ Acetate [cytosol] + Sodium [cytosol]
   Genes: WP_008337816.1

17. Aerobactin transport via ABC system (periplasm)
   ATP [cytosol] + H2O [cytosol] + Aerobactin [periplasm] → ADP [cytosol] + Aerobactin [cytosol] + H+ [cytosol] + Phosphate [cytosol]

18. Arsenite efflux via ATP hydrolysis (periplasm), EC 3.6.3.16
   Arsenite [cytosol] + ATP [cytosol] + H2O [cytosol] → ADP [cytosol] + H+ [cytosol] + Phosphate [cytosol] + Arsenite [periplasm]
   Genes: WP_008339086.1

19. Arsenate reversible transport via symport (periplasm)
   H+ [periplasm] + Arsenate [periplasm] ⇌ Arsenate [cytosol] + H+ [cytosol]

20. Benzaldehyde transport in via proton symport (periplasm)
   H+ [periplasm] + Benzaldehyde [periplasm] → H+ [cytosol] + Benzaldehyde [cytosol]

21. Calcium transport via ABC system (periplasm), EC 3.6.3.8
   ATP [cytosol] + H2O [cytosol] + Calcium [periplasm] → ADP [cytosol] + Calcium [cytosol] + H+ [cytosol] + Phosphate [cytosol]
   Genes: WP_008338297.1

22. CO2 transporter via diffusion (periplasm)
   CO2 [periplasm] ⇌ CO2 [cytosol]
   Genes: none (spontaneous)

23. Fatty-acid--CoA ligase (isobutanoate transport via vectoral Co-A coupling)
   ATP [cytosol] + CoA [cytosol] + H+ [periplasm] + Isobutyrate [periplasm] → AMP [cytosol] + H+ [cytosol] + Diphosphate [cytosol] + Isobutyryl-CoA [cytosol]
   Genes: WP_008337089.1

24. Fatty-acid--CoA ligase (butanoate transport via vectoral Co-A coupling)
   ATP [cytosol] + CoA [cytosol] + Butyrate (n-C4:0) [periplasm] + H+ [periplasm] → AMP [cytosol] + Butanoyl-CoA [cytosol] + H+ [cytosol] + Diphosphate [cytosol]
   Genes: WP_008337089.1

25. Fatty-acid--CoA ligase (isovalerate transport via vectoral Co-A coupling)
   ATP [cytosol] + CoA [cytosol] + H+ [periplasm] + 3-Methylbutanoic acid [periplasm] → AMP [cytosol] + H+ [cytosol] + Diphosphate [cytosol] + Isovaleryl-CoA [cytosol]
   Genes: WP_008337089.1

26. Enterochelin transport (secretion)
   Enterochelin [cytosol] + H+ [periplasm] → H+ [cytosol] + Enterochelin [periplasm]

27. Sn-glycerol-3-phosphoethanolamine transport via ABC system (periplasm)
   ATP [cytosol] + H2O [cytosol] + Sn-Glycero-3-phosphoethanolamine [periplasm] → ADP [cytosol] + Sn-Glycero-3-phosphoethanolamine [cytosol] + H+ [cytosol] + Phosphate [cytosol]

28. Sn-glycerol-3-phosphoglycerol transport via ABC system (periplasm)
   ATP [cytosol] + H2O [cytosol] + Glycerophosphoglycerol [periplasm] → ADP [cytosol] + Glycerophosphoglycerol [cytosol] + H+ [cytosol] + Phosphate [cytosol]

29. Sn-Glycerol 3-phosphate transport via ABC system (periplasm), EC 3.6.3.20
   ATP [cytosol] + H2O [cytosol] + Glycerol 3-phosphate [periplasm] → ADP [cytosol] + Glycerol 3-phosphate [cytosol] + H+ [cytosol] + Phosphate [cytosol]

30. Glycerol-3-phosphate : phosphate antiporter (periplasm)
   Phosphate [cytosol] + Glycerol 3-phosphate [periplasm] → Glycerol 3-phosphate [cytosol] + Phosphate [periplasm]

31. Glycolate transport via proton symport, reversible (periplasm)
   Glycolate [periplasm] + H+ [periplasm] ⇌ Glycolate [cytosol] + H+ [cytosol]

32. Glycolate transport via sodium symport (periplasm)
   Glycolate [periplasm] + Sodium [periplasm] → Glycolate [cytosol] + Sodium [cytosol]
   Genes: WP_008337816.1

33. Glycerol transport via channel (periplasm)
   Glycerol [cytosol] ⇌ Glycerol [periplasm]
   Genes: none (spontaneous)

34. Glycine transport in via proton symport (periplasm)
   Glycine [periplasm] + H+ [periplasm] → Glycine [cytosol] + H+ [cytosol]

35. Guanine transport via diffusion (periplasm)
   Guanine [periplasm] ⇌ Guanine [cytosol]

36. Bicarbonate transport (Na/HCO3 cotransport periplasme)
   Sodium [periplasm] + Bicarbonate [periplasm] → Bicarbonate [cytosol] + Sodium [cytosol]
   Genes: WP_008339583.1

37. H2O transport via diffusion (periplasm)
   H2O [periplasm] ⇌ H2O [cytosol]
   Genes: none (spontaneous)

38. H2s transport (periplasm)
   Hydrogen sulfide [cytosol] → Hydrogen sulfide [periplasm]
   Genes: none (spontaneous)

39. KDO(2)-lipid IV A transport via ABC system (periplasm)
   ATP [cytosol] + H2O [cytosol] + KDO(2)-lipid IV(A) [cytosol] → ADP [cytosol] + H+ [cytosol] + Phosphate [cytosol] + KDO(2)-lipid IV(A) [periplasm]
   Genes: WP_008335512.1 or WP_008335855.1

40. L-lysine transport out via proton antiport (cytoplasm to periplasm)
   L-Lysine [cytosol] + H+ [periplasm] → H+ [cytosol] + L-Lysine [periplasm]
   Genes: WP_008335392.1

41. Methanol reversible transport via diffusion (periplasm)
   Methanol [periplasm] ⇌ Methanol [cytosol]
   Genes: none (spontaneous)

42. Oxalate:Formate antiporter (periplasm)
   Formate [cytosol] + Oxalate [periplasm] ⇌ Oxalate [cytosol] + Formate [periplasm]

43. Phosphatidate transport via ABC system (n-C12:0, periplasm)
   ATP [cytosol] + H2O [cytosol] + 1,2-didodecanoyl-sn-glycerol 3-phosphate [cytosol] → ADP [cytosol] + H+ [cytosol] + Phosphate [cytosol] + 1,2-didodecanoyl-sn-glycerol 3-phosphate [periplasm]
   Genes: WP_008335512.1 or WP_008335855.1

44. Phosphatidate transport via ABC system (n-C14:0, periplasm)
   ATP [cytosol] + H2O [cytosol] + 1,2-ditetradecanoyl-sn-glycerol 3-phosphate [cytosol] → ADP [cytosol] + H+ [cytosol] + Phosphate [cytosol] + 1,2-ditetradecanoyl-sn-glycerol 3-phosphate [periplasm]
   Genes: WP_008335512.1 or WP_008335855.1

45. Phosphatidate transport via ABC system (n-C14:1, periplasm)
   ATP [cytosol] + H2O [cytosol] + 1,2-ditetradec-7-enoyl-sn-glycerol 3-phosphate [cytosol] → ADP [cytosol] + H+ [cytosol] + Phosphate [cytosol] + 1,2-ditetradec-7-enoyl-sn-glycerol 3-phosphate [periplasm]
   Genes: WP_008335512.1 or WP_008335855.1

46. Phosphatidate transport via ABC system (n-C16:0, periplasm)
   ATP [cytosol] + H2O [cytosol] + 1,2-dihexadecanoyl-sn-glycerol 3-phosphate [cytosol] → ADP [cytosol] + H+ [cytosol] + Phosphate [cytosol] + 1,2-dihexadecanoyl-sn-glycerol 3-phosphate [periplasm]
   Genes: WP_008335512.1 or WP_008335855.1

47. Phosphatidate transport via ABC system (n-C16:1, periplasm)
   ATP [cytosol] + H2O [cytosol] + 1,2-dihexadec-9-enoyl-sn-glycerol 3-phosphate [cytosol] → ADP [cytosol] + H+ [cytosol] + Phosphate [cytosol] + 1,2-dihexadec-9-enoyl-sn-glycerol 3-phosphate [periplasm]
   Genes: WP_008335512.1 or WP_008335855.1

48. Phosphatidate transport via ABC system (n-C18:0, periplasm)
   ATP [cytosol] + H2O [cytosol] + 1,2-dioctadecanoyl-sn-glycerol 3-phosphate [cytosol] → ADP [cytosol] + H+ [cytosol] + Phosphate [cytosol] + 1,2-dioctadecanoyl-sn-glycerol 3-phosphate [periplasm]
   Genes: WP_008335512.1 or WP_008335855.1

49. Phosphatidate transport via ABC system (n-C18:1, periplasm)
   ATP [cytosol] + H2O [cytosol] + 1,2-dioctadec-11-enoyl-sn-glycerol 3-phosphate [cytosol] → ADP [cytosol] + H+ [cytosol] + Phosphate [cytosol] + 1,2-dioctadec-11-enoyl-sn-glycerol 3-phosphate [periplasm]
   Genes: WP_008335512.1 or WP_008335855.1

50. Phosphatidylethanolamine transport via ABC system (n-C12:0, periplasm)
   ATP [cytosol] + H2O [cytosol] + Phosphatidylethanolamine (didodecanoyl, n-C12:0) [cytosol] → ADP [cytosol] + H+ [cytosol] + Phosphate [cytosol] + Phosphatidylethanolamine (didodecanoyl, n-C12:0) [periplasm]
   Genes: WP_008335512.1 or WP_008335855.1 or WP_008337192.1

51. Phosphatidylethanolamine transport via ABC system (n-C14:0, periplasm)
   ATP [cytosol] + H2O [cytosol] + Phosphatidylethanolamine (ditetradecanoyl, n-C14:0) [cytosol] → ADP [cytosol] + H+ [cytosol] + Phosphate [cytosol] + Phosphatidylethanolamine (ditetradecanoyl, n-C14:0) [periplasm]
   Genes: WP_008335512.1 or WP_008335855.1

52. Phosphatidylethanolamine transport via ABC system (n-C14:1, periplasm)
   ATP [cytosol] + H2O [cytosol] + Phosphatidylethanolamine (ditetradec-7-enoyl, n-C14:1) [cytosol] → ADP [cytosol] + H+ [cytosol] + Phosphate [cytosol] + Phosphatidylethanolamine (ditetradec-7-enoyl, n-C14:1) [periplasm]
   Genes: WP_008335512.1 or WP_008335855.1

53. Phosphatidylethanolamine transport via ABC system (n-C16:0, periplasm)
   ATP [cytosol] + H2O [cytosol] + Phosphatidylethanolamine (dihexadecanoyl, n-C16:0) [cytosol] → ADP [cytosol] + H+ [cytosol] + Phosphate [cytosol] + Phosphatidylethanolamine (dihexadecanoyl, n-C16:0) [periplasm]
   Genes: WP_008335512.1 or WP_008335855.1 or WP_008337192.1

54. Phosphatidylethanolamine transport via ABC system (n-C16:1, periplasm)
   ATP [cytosol] + H2O [cytosol] + Phosphatidylethanolamine (dihexadec-9enoyl, n-C16:1) [cytosol] → ADP [cytosol] + H+ [cytosol] + Phosphate [cytosol] + Phosphatidylethanolamine (dihexadec-9enoyl, n-C16:1) [periplasm]
   Genes: WP_008335512.1 or WP_008335855.1 or WP_008337192.1

55. Phosphatidylethanolamine transport via ABC system (n-C18:0, periplasm)
   ATP [cytosol] + H2O [cytosol] + Phosphatidylethanolamine (dioctadecanoyl, n-C18:0) [cytosol] → ADP [cytosol] + H+ [cytosol] + Phosphate [cytosol] + Phosphatidylethanolamine (dioctadecanoyl, n-C18:0) [periplasm]
   Genes: WP_008335512.1 or WP_008335855.1 or WP_008337192.1

56. Phosphatidylethanolamine transport via ABC system (n-C18:1, periplasm)
   ATP [cytosol] + H2O [cytosol] + Phosphatidylethanolamine (dioctadec-11-enoyl, n-C18:1) [cytosol] → ADP [cytosol] + H+ [cytosol] + Phosphate [cytosol] + Phosphatidylethanolamine (dioctadec-11-enoyl, n-C18:1) [periplasm]
   Genes: WP_008335512.1 or WP_008335855.1 or WP_008337192.1

57. Phosphatidylglycerol transport via ABC system (n-C12:0, periplasm)
   ATP [cytosol] + H2O [cytosol] + Phosphatidylglycerol (didodecanoyl, n-C12:0) [cytosol] → ADP [cytosol] + H+ [cytosol] + Phosphate [cytosol] + Phosphatidylglycerol (didodecanoyl, n-C12:0) [periplasm]
   Genes: WP_008335512.1 or WP_008335855.1

58. Phosphatidylglycerol transport via ABC system (n-C14:0, periplasm)
   ATP [cytosol] + H2O [cytosol] + Phosphatidylglycerol (ditetradecanoyl, n-C14:0) [cytosol] → ADP [cytosol] + H+ [cytosol] + Phosphate [cytosol] + Phosphatidylglycerol (ditetradecanoyl, n-C14:0) [periplasm]
   Genes: WP_008335512.1 or WP_008335855.1

59. Phosphatidylglycerol transport via ABC system (n-C14:1, periplasm)
   ATP [cytosol] + H2O [cytosol] + Phosphatidylglycerol (ditetradec-7-enoyl, n-C14:1) [cytosol] → ADP [cytosol] + H+ [cytosol] + Phosphate [cytosol] + Phosphatidylglycerol (ditetradec-7-enoyl, n-C14:1) [periplasm]
   Genes: WP_008335512.1 or WP_008335855.1

60. Phosphatidylglycerol transport via ABC system (n-C16:0, periplasm)
   ATP [cytosol] + H2O [cytosol] + Phosphatidylglycerol (dihexadecanoyl, n-C16:0) [cytosol] → ADP [cytosol] + H+ [cytosol] + Phosphate [cytosol] + Phosphatidylglycerol (dihexadecanoyl, n-C16:0) [periplasm]
   Genes: WP_008335512.1 or WP_008335855.1

61. Phosphatidylglycerol transport via ABC system (n-C16:1, periplasm)
   ATP [cytosol] + H2O [cytosol] + Phosphatidylglycerol (dihexadec-9-enoyl, n-C16:1) [cytosol] → ADP [cytosol] + H+ [cytosol] + Phosphate [cytosol] + Phosphatidylglycerol (dihexadec-9-enoyl, n-C16:1) [periplasm]
   Genes: WP_008335512.1 or WP_008335855.1

62. Phosphatidylglycerol transport via ABC system (n-C18:0, periplasm)
   ATP [cytosol] + H2O [cytosol] + Phosphatidylglycerol (dioctadecanoyl, n-C18:0) [cytosol] → ADP [cytosol] + H+ [cytosol] + Phosphate [cytosol] + Phosphatidylglycerol (dioctadecanoyl, n-C18:0) [periplasm]
   Genes: WP_008335512.1 or WP_008335855.1

63. Phosphatidylglycerol transport via ABC system (n-C18:1, periplasm)
   ATP [cytosol] + H2O [cytosol] + Phosphatidylglycerol (dioctadec-11-enoyl, n-C18:1) [cytosol] → ADP [cytosol] + H+ [cytosol] + Phosphate [cytosol] + Phosphatidylglycerol (dioctadec-11-enoyl, n-C18:1) [periplasm]
   Genes: WP_008335512.1 or WP_008335855.1

64. Phosphatidylglycerophosphate transport via ABC system (n-C12:0, periplasm)
   ATP [cytosol] + H2O [cytosol] + Phosphatidylglycerophosphate (didodecanoyl, n-C12:0) [cytosol] → ADP [cytosol] + H+ [cytosol] + Phosphate [cytosol] + Phosphatidylglycerophosphate (didodecanoyl, n-C12:0) [periplasm]
   Genes: WP_008335512.1 or WP_008335855.1 or WP_008337192.1

65. Phosphatidylglycerophosphate transport via ABC system (n-C14:0, periplasm)
   ATP [cytosol] + H2O [cytosol] + Phosphatidylglycerophosphate (ditetradecanoyl, n-C14:0) [cytosol] → ADP [cytosol] + H+ [cytosol] + Phosphate [cytosol] + Phosphatidylglycerophosphate (ditetradecanoyl, n-C14:0) [periplasm]
   Genes: WP_008335512.1 or WP_008335855.1

66. Phosphatidylglycerophosphate transport via ABC system (n-C14:1, periplasm)
   ATP [cytosol] + H2O [cytosol] + Phosphatidylglycerophosphate (ditetradec-7-enoyl, n-C14:1) [cytosol] → ADP [cytosol] + H+ [cytosol] + Phosphate [cytosol] + Phosphatidylglycerophosphate (ditetradec-7-enoyl, n-C14:1) [periplasm]
   Genes: WP_008335512.1 or WP_008335855.1

67. Phosphatidylglycerophosphate transport via ABC system (n-C16:0, periplasm)
   ATP [cytosol] + H2O [cytosol] + Phosphatidylglycerophosphate (dihexadecanoyl, n-C16:0) [cytosol] → ADP [cytosol] + H+ [cytosol] + Phosphate [cytosol] + Phosphatidylglycerophosphate (dihexadecanoyl, n-C16:0) [periplasm]
   Genes: WP_008335512.1 or WP_008335855.1 or WP_008337192.1

68. Phosphatidylglycerophosphate transport via ABC system (n-C16:1, periplasm)
   ATP [cytosol] + H2O [cytosol] + Phosphatidylglycerophosphate (dihexadec-9-enoyl, n-C16:1) [cytosol] → ADP [cytosol] + H+ [cytosol] + Phosphate [cytosol] + Phosphatidylglycerophosphate (dihexadec-9-enoyl, n-C16:1) [periplasm]
   Genes: WP_008335512.1 or WP_008335855.1 or WP_008337192.1

69. Phosphatidylglycerophosphate transport via ABC system (n-C18:0, periplasm)
   ATP [cytosol] + H2O [cytosol] + Phosphatidylglycerophosphate (dioctadecanoyl, n-C18:0) [cytosol] → ADP [cytosol] + H+ [cytosol] + Phosphate [cytosol] + Phosphatidylglycerophosphate (dioctadecanoyl, n-C18:0) [periplasm]
   Genes: WP_008335512.1 or WP_008335855.1 or WP_008337192.1

70. Phosphatidylglycerophosphate transport via ABC system (n-C18:1, periplasm)
   ATP [cytosol] + H2O [cytosol] + Phosphatidylglycerophosphate (dioctadec-11-enoyl, n-C18:1) [cytosol] → ADP [cytosol] + H+ [cytosol] + Phosphate [cytosol] + Phosphatidylglycerophosphate (dioctadec-11-enoyl, n-C18:1) [periplasm]
   Genes: WP_008335512.1 or WP_008335855.1 or WP_008337192.1

71. Protoheme transport via ABC system (periplasm), EC 3.6.3.41
   ATP [cytosol] + H2O [cytosol] + Protoheme [cytosol] → ADP [cytosol] + H+ [cytosol] + Phosphate [cytosol] + Protoheme [periplasm]
   Genes: WP_008337797.1 and WP_008338374.1 and WP_008340619.1

72. Na+/Propionate symporter (periplasm)
   Sodium [periplasm] + Propionate (n-C3:0) [periplasm] → Sodium [cytosol] + Propionate (n-C3:0) [cytosol]
   Genes: WP_008336279.1

73. 3-phenylpropionate transport via proton symport, reversible (periplasm)
   H+ [periplasm] + Phenylpropanoate [periplasm] ⇌ H+ [cytosol] + Phenylpropanoate [cytosol]
   Genes: WP_008335975.1

74. L-Prolinylglycine (Pro-Gly) transport via ABC system (periplasm)
   ATP [cytosol] + H2O [cytosol] + L-Prolinylglycine [periplasm] → ADP [cytosol] + H+ [cytosol] + Phosphate [cytosol] + L-Prolinylglycine [cytosol]

75. Na+/Proline-L symporter (periplasm)
   Sodium [periplasm] + L-Proline [periplasm] → Sodium [cytosol] + L-Proline [cytosol]
   Genes: WP_008336279.1

76. Salmochelin SX facilitated transport periplasm
   Salmochelin-SX [periplasm] ⇌ Salmochelin-SX [cytosol]

77. Taurine transport via ABC system (periplasm), EC 3.6.3.36
   ATP [cytosol] + H2O [cytosol] + Taurine [periplasm] → ADP [cytosol] + H+ [cytosol] + Phosphate [cytosol] + Taurine [cytosol]

78. Toluene transport via diffusion
   Toluene [periplasm] ⇌ Toluene [cytosol]

79. L-arginine transport via ABC system (periplasm), EC 3.6.3.21
   ATP [cytosol] + H2O [cytosol] + L-Arginine [periplasm] → ADP [cytosol] + L-Arginine [cytosol] + H+ [cytosol] + Phosphate [cytosol]

80. L-arginine transport out via proton antiport (cytoplasm to periplasm)
   L-Arginine [cytosol] + H+ [periplasm] → H+ [cytosol] + L-Arginine [periplasm]
   Genes: WP_008335392.1

81. Indole transport via proton symport, irreversible (periplasm)
   H+ [cytosol] + Indole [cytosol] → H+ [periplasm] + Indole [periplasm]
   Genes: WP_008337487.1 or (WP_008337487.1 and WP_008338555.1) or (WP_008337487.1 and WP_081444050.1)

82. Indole transport via proton symport, reversible (periplasm)
   H+ [periplasm] + Indole [periplasm] ⇌ H+ [cytosol] + Indole [cytosol]

Genes: WP_008337816.1, WP_008335392.1, WP_008339086.1, WP_008338297.1, WP_008337089.1, WP_008339583.1, WP_008337487.1, WP_008338555.1, WP_081444050.1, WP_008335512.1, WP_008335855.1, WP_008337192.1, WP_008337797.1, WP_008338374.1, WP_008340619.1, WP_008336279.1, WP_008335975.1